Protein sumoylation in Cervus elaphus hippelaphus

Class: Protein modification. Proteins placed by automatic annotation (unreviewed entries).

Other members. Genes: Celaphus_00016206 (A0A212CEP1), Celaphus_00002089 (A0A212CFB4), Celaphus_00003327 (A0A212D1P8), Celaphus_00004351 (A0A212DE80)
